Target: Tas1r3
Organism: Rattus norvegicus (translated from human by orthology)
Evidence: text mining, prediction, high-throughput screens or automatic expansion of pathway diagrams; not curated as such by hand
Identifier: Q923K1
Protein name: Taste receptor type 1 member 3

Text-mined or predicted regulation:
Transcription factors without a cited paper, each regulates transcription of Tas1r3: Egr1 [PAZAR, DoRothEA confidence D]; Esr1 [HOCOMOCO, PAZAR, DoRothEA confidence C]; Mbd2 [ReMap, DoRothEA confidence D]; Myc, Tfap2c [ENCODE-proximal]